Pyruvate fermentation in Cohnella herbarum

Class: Fermentation. Proteins placed by automatic annotation (unreviewed entries).

Sub-pathway: formate from pyruvate
Step 1 of 1: formate C-acetyltransferase (EC 2.3.1.54). Genes: pflB (HH215_34130, A0A7Z2VRJ2)
  formate + acetyl-CoA = pyruvate + CoA [RHEA:11844]
